Organism: Aspergillus piperis CBS 112811. Proteins placed by automatic annotation (unreviewed entries).

Sub-pathway: L-serine from 3-phospho-D-glycerate
Step 1 of 3: phosphoglycerate dehydrogenase (EC 1.1.1.95); 2-oxoglutarate reductase (EC 1.1.1.399). Genes: BO85DRAFT_374042 (A0A8G1R1L9)
  (2R)-3-phosphoglycerate + NAD(+) = 3-phosphooxypyruvate + NADH + H(+) [RHEA:12641]
  (R)-2-hydroxyglutarate + NAD(+) = 2-oxoglutarate + NADH + H(+) [RHEA:49612]
Step 2 of 3: phosphoserine transaminase (EC 2.6.1.52). Genes: BO85DRAFT_416700 (A0A8G1R575)
  O-phospho-L-serine + 2-oxoglutarate = 3-phosphooxypyruvate + L-glutamate [RHEA:14329]
  4-(phosphooxy)-L-threonine + 2-oxoglutarate = (R)-3-hydroxy-2-oxo-4-phosphooxybutanoate + L-glutamate [RHEA:16573]

Not placed at a step:
Other members. Genes: BO85DRAFT_438335 (A0A8G1VN21)

Pathway: L-serine biosynthesis (amino-acid biosynthesis) in Aspergillus piperis CBS 112811.
